Organism: Sporolactobacillus shoreae. Proteins placed by automatic annotation (unreviewed entries).

Member: tRNA (guanine(46)-N(7))-methyltransferase (EC 2.1.1.33). Genes: trmB (E4665_05440, A0A4Z0GR02)
  guanosine(46) in tRNA + S-adenosyl-L-methionine = N(7)-methylguanosine(46) in tRNA + S-adenosyl-L-homocysteine [RHEA:42708]

Pathway: N(7)-methylguanine-tRNA biosynthesis (trna modification) in Sporolactobacillus shoreae.
